Organism: Zea mays CML247
Source: MaizeGDB_E2P2_CML247 E2P2 pathway table (computationally predicted pathway/genome database)
The source copy stores no step order; order and directions below are inferred from shared metabolites.

Reactions in order:
1. pyruvate + phosphate + ATP <=> H+ + phosphoenolpyruvate + AMP + diphosphate (EC 2.7.9.1)
   enzyme: pyruvate, phosphate dikinase, encoded by Zm00023ab296440, Zm00023ab296450, Zm00023ab360470
   follows step 4
2. phosphoenolpyruvate + hydrogen carbonate => phosphate + oxaloacetate (EC 4.1.1.31)
   enzyme: phosphoenolpyruvate carboxylase, encoded by Zm00023ab129810, Zm00023ab165920, Zm00023ab210220, Zm00023ab245970, Zm00023ab319220, Zm00023ab381620, Zm00023ab394440
3. H+ + NADPH + oxaloacetate <=> (S)-malate + NADP+ (EC 1.1.1.82)
   enzyme: malate dehydrogenase (NADP(+)), encoded by Zm00023ab040300
4. (S)-malate + NADP+ => pyruvate + CO2 + NADPH (EC 1.1.1.40)
   enzyme: malate dehydrogenase (oxaloacetate-decarboxylating) (NADP(+)), encoded by Zm00023ab011730, Zm00023ab040300, Zm00023ab046140, Zm00023ab107160, Zm00023ab124490, Zm00023ab133070, Zm00023ab140930, Zm00023ab158680, Zm00023ab292390, Zm00023ab294680, Zm00023ab294690, Zm00023ab360640, Zm00023ab382190
5. hydrogen carbonate + H+ <=> CO2 + H2O (EC 4.2.1.1)
   enzyme: carbonic anhydrase, encoded by Zm00023ab039250, Zm00023ab039270, Zm00023ab085550, Zm00023ab095750, Zm00023ab103500, Zm00023ab104260, Zm00023ab163000, Zm00023ab163020, Zm00023ab181410, Zm00023ab202680, Zm00023ab325110, Zm00023ab370010, Zm00023ab399230

Genes (36): Zm00023ab296440, Zm00023ab296450, Zm00023ab360470, Zm00023ab129810, Zm00023ab165920, Zm00023ab210220, Zm00023ab245970, Zm00023ab319220, Zm00023ab381620, Zm00023ab394440, Zm00023ab040300, Zm00023ab011730, Zm00023ab046140, Zm00023ab107160, Zm00023ab124490, Zm00023ab133070, Zm00023ab140930, Zm00023ab158680, Zm00023ab292390, Zm00023ab294680, Zm00023ab294690, Zm00023ab360640, Zm00023ab382190, Zm00023ab039250, Zm00023ab039270, Zm00023ab085550, Zm00023ab095750, Zm00023ab103500, Zm00023ab104260, Zm00023ab163000, Zm00023ab163020, Zm00023ab181410, Zm00023ab202680, Zm00023ab325110, Zm00023ab370010, Zm00023ab399230

The pathway described above is: C4 photosynthetic carbon assimilation cycle, NADP-ME type

Identifier: PWY-241
Synonyms: PCA cycle; C4 photosynthesis
Pathway class: Photosynthesis
Expected taxonomic range: Embryophyta
Evidence in the reference record: computational

Summary (from the reference record of this pathway):
RUBISCO (ribulose bisphosphate carboxylase/oxygenase) has both carboxylase (photosynthetic CO2 fixation) and oxygenase (photorespiration) activity. The carboxylase activity requires high CO2/O2 ratio to fix CO2, whereas the oxygenase activity acts at a decreased CO2/O2 ratio. At the time of RUBISCO's first evolution, atmospheric CO2 concentration was very high and favored carboxylase activity. However, later in evolution, atmospheric O2 began to rise and RUBISCO oxygenase activity increased while carboxylase activity decreased. At current CO2 levels, photorespiration can reduce photosynthesis by more than 40%. C4 plants have evolved to response to lowered CO2 level. The C4 photosynthetic carbon assimilation cycle transports CO2 from mesophyll cells to bundle sheath cells via C4 acids and generates a much higher concentration of CO2 in the bundle sheath cells. The result is a suppression of photorespiration and the maximization of photosynthesis. There are three variations of the C4 photosynthetic carbon assimilation cycle. Here the presented one is the so-called NADP-ME (NADP-malic enzyme) variant, found in major C4 crops such as maize, sorghum, and sugar cane.
